FMN biosynthesis in Aquabacterium lacunae

Class: Cofactor biosynthesis. Proteins placed by automatic annotation (unreviewed entries).

Sub-pathway: FMN from riboflavin (ATP route)
Step 1 of 1: riboflavin kinase (EC 2.7.1.26); FAD synthase (EC 2.7.7.2). Genes: EYS42_02510 (A0A4Q9H280)
  riboflavin + ATP = FMN + ADP + H(+) [RHEA:14357]
  FMN + ATP + H(+) = FAD + diphosphate [RHEA:17237]
